Organism: Paracidovorax konjaci. Proteins placed by automatic annotation (unreviewed entries).

Sub-pathway: D-alanine from L-alanine
Step 1 of 1: alanine racemase (EC 5.1.1.1). Genes: SAMN04489710_10589 (A0A1I1UJC2)
  L-alanine = D-alanine [RHEA:20249]

Pathway: D-alanine biosynthesis (amino-acid biosynthesis) in Paracidovorax konjaci.
